UDP-N-acetyl-alpha-D-glucosamine biosynthesis in Rhizobium terricola

Class: Nucleotide-sugar biosynthesis. Proteins placed by automatic annotation (unreviewed entries).

Sub-pathway: UDP-N-acetyl-alpha-D-glucosamine from N-acetyl-alpha-D-glucosamine 1-phosphate
Step 1 of 1: UDP-N-acetylglucosamine diphosphorylase (EC 2.7.7.23); glucosamine-1-phosphate N-acetyltransferase (EC 2.3.1.157). Genes: glmU (HHL25_05160, A0A7Y0FVD8)
  N-acetyl-alpha-D-glucosamine 1-phosphate + UTP + H(+) = UDP-N-acetyl-alpha-D-glucosamine + diphosphate [RHEA:13509]
  alpha-D-glucosamine 1-phosphate + acetyl-CoA = N-acetyl-alpha-D-glucosamine 1-phosphate + CoA + H(+) [RHEA:13725]
